Organism: Olea europaea
Source: MapMan bin assignment (PLAZA 5.0)

Genes assigned to this bin (5):
Oeu028003.1, Oeu016058.1, Oeu021430.1, Oeu019313.1, Oeu039200.1

MapMan bin: Phytohormone action > signalling peptides > CRP (cysteine-rich-peptide) category > STIG1-peptide activity > STIG1/GRI-precursor polypeptide
Identifier: 11.10.2.2.1
Parent bin: Phytohormone action > signalling peptides > CRP (cysteine-rich-peptide) category > STIG1-peptide activity
